Organism: Lactobacillus amylolyticus DSM 11664. Proteins placed by automatic annotation (unreviewed entries).

Sub-pathway: (S)-tetrahydrodipicolinate from L-aspartate
Step 1 of 4: aspartate kinase (EC 2.7.2.4). Genes: lysC (HMPREF0493_0104, D4YRH6)
  L-aspartate + ATP = 4-phospho-L-aspartate + ADP [RHEA:23776]
Step 2 of 4: aspartate-semialdehyde dehydrogenase (EC 1.2.1.11). Genes: asd (HMPREF0493_0112, D4YRI4)
  L-aspartate 4-semialdehyde + phosphate + NADP(+) = 4-phospho-L-aspartate + NADPH + H(+) [RHEA:24284]
Step 3 of 4: 4-hydroxy-tetrahydrodipicolinate synthase (EC 4.3.3.7). Genes: dapA (HMPREF0493_0109, D4YRI1)
  L-aspartate 4-semialdehyde + pyruvate = (2S,4S)-4-hydroxy-2,3,4,5-tetrahydrodipicolinate + H2O + H(+) [RHEA:34171]
Step 4 of 4: 4-hydroxy-tetrahydrodipicolinate reductase (EC 1.17.1.8). Genes: dapB (HMPREF0493_0110, D4YRI2)
  (S)-2,3,4,5-tetrahydrodipicolinate + NADP(+) + H2O = (2S,4S)-4-hydroxy-2,3,4,5-tetrahydrodipicolinate + NADPH + H(+) [RHEA:35331]
  (S)-2,3,4,5-tetrahydrodipicolinate + NAD(+) + H2O = (2S,4S)-4-hydroxy-2,3,4,5-tetrahydrodipicolinate + NADH + H(+) [RHEA:35323]

Sub-pathway: LL-2,6-diaminopimelate from (S)-tetrahydrodipicolinate (acetylase route)
Step 1 of 3: tetrahydrodipicolinate N-acetyltransferase (EC 2.3.1.89). Genes: dapD (HMPREF0493_0107, D4YRH9)
  (S)-2,3,4,5-tetrahydrodipicolinate + acetyl-CoA + H2O = L-2-acetamido-6-oxoheptanedioate + CoA [RHEA:13085]
Step 3 of 3: N-acetyldiaminopimelate deacetylase (EC 3.5.1.47). Genes: HMPREF0493_0108 (D4YRI0)
  N-acetyl-(2S,6S)-2,6-diaminopimelate + H2O = (2S,6S)-2,6-diaminopimelate + acetate [RHEA:20405]

Sub-pathway: DL-2,6-diaminopimelate from LL-2,6-diaminopimelate
Step 1 of 1: diaminopimelate epimerase (EC 5.1.1.7). Genes: dapF (HMPREF0493_0103, D4YRH5)
  (2S,6S)-2,6-diaminopimelate = meso-2,6-diaminopimelate [RHEA:15393]

Sub-pathway: L-lysine from DL-2,6-diaminopimelate
Step 1 of 1: diaminopimelate decarboxylase (EC 4.1.1.20). Genes: lysA (HMPREF0493_0106, D4YRH8)
  meso-2,6-diaminopimelate + H(+) = L-lysine + CO2 [RHEA:15101]

Pathway: L-lysine biosynthesis via DAP pathway (amino-acid biosynthesis) in Lactobacillus amylolyticus DSM 11664.
